A KEGG organism pathway
Organism: Streptomyces vinaceusdrappus (Prokaryotes > Bacteria > Actinomycetota > Streptomyces)
The steps and any description are KEGG's general ones. This genome's genes are matched to them by orthology.
Only part of this genome's gene assignments is listed here.

Reactions:
- (S)-3-Hydroxy-3-methylglutaryl-CoA => Acetoacetate + Acetyl-CoA. (S)-3-Hydroxy-3-methylglutaryl-CoA <=> Acetyl-CoA + Acetoacetate (R01360, EC 4.1.3.4). Catalysed by hydroxymethylglutaryl-CoA lyase: N6Q81_13015.
- 4-Aminobutanoate <=> Succinate semialdehyde. 4-Aminobutanoate + 2-Oxoglutarate <=> Succinate semialdehyde + L-Glutamate (R01648, EC 2.6.1.19). Catalysed by 4-aminobutyrate aminotransferase / (S)-3-amino-2-methylpropionate transaminase / 5-aminovalerate transaminase: gabT (N6Q81_25350).
- Succinate <=> Fumarate. Quinone + Succinate <=> Hydroquinone + Fumarate (R02164, EC 1.3.5.1). Catalysed by succinate dehydrogenase flavoprotein subunit: N6Q81_22785.
- Pyruvate => Acetyl-CoA. Acetyl-CoA + Formate <=> CoA + Pyruvate (R00212, EC 2.3.1.54). Catalysed by formate C-acetyltransferase: pflB (N6Q81_00500).
- Pyruvate => (S)-2-Acetolactate. (S)-2-Acetolactate + CO2 <=> 2 Pyruvate (R00226, EC 2.2.1.6). Catalysed by acetolactate synthase I/III small subunit: ilvN (N6Q81_24600).
- Butanal => Butanoyl-CoA. Butanal + CoA + NAD+ <=> Butanoyl-CoA + NADH + H+ (R01172, EC 1.2.1.10). Catalysed by acetaldehyde dehydrogenase / alcohol dehydrogenase: adhE (N6Q81_00525).
- Crotonoyl-CoA => Butanoyl-CoA. Butanoyl-CoA + NADP+ <=> Crotonoyl-CoA + NADPH + H+ (R09738, EC 1.3.1.86). Catalysed by crotonyl-CoA reductase: ccrA (N6Q81_28290).

This pathway is Butanoate metabolism - Streptomyces vinaceusdrappus.
KEGG pathway svq00650
Class: Metabolism > Carbohydrate metabolism
